# Celf5
Organism: Rattus norvegicus (translated from human by orthology)
Evidence: text mining, prediction, high-throughput screens or automatic expansion of pathway diagrams; not curated as such by hand
Identifier: D4A8V0

Text-mined or predicted regulation:
Transcription factors without a cited paper, each regulates transcription of Celf5: A0A8I5ZMQ8 [HOCOMOCO, PAZAR, DoRothEA confidence C]; A0A8I6GBK7, A6KCI3, Foxk2, Nfya, Sp1, Sp4, Zbtb7a, Zfp1007l1, Zfp273l-ps1, Znf143, Znf24 [ReMap, DoRothEA confidence D]; A6IHU9, Egr1, Ets1, Fos, Hnf4a, Mitf, Tfap2c [PAZAR, DoRothEA confidence D]; Esr1 [HOCOMOCO, JASPAR, PAZAR, DoRothEA confidence C]; Maz, Thap1 [HOCOMOCO, ReMap, DoRothEA confidence C]; Neurod1 [ARACNe-GTEx, ReMap, DoRothEA confidence C]